# augustus_masked-scaffold20862-abinit-gene-0.0 targets (part 2 of 3)

Organism: Eragrostis tef
Source: PlantRegMap
Method: promoter motif matches that lie in conserved elements or pass the FunTFBS conservation filter

Targets with a motif in a conserved element, continued:
maker-scaffold1952-snap-gene-1.13, maker-scaffold1960-snap-gene-1.32, maker-scaffold1962-snap-gene-0.49, maker-scaffold1963-augustus-gene-0.15, maker-scaffold1972-snap-gene-0.39, maker-scaffold1973-augustus-gene-0.32, maker-scaffold1976-augustus-gene-2.39, maker-scaffold1980-snap-gene-1.37, maker-scaffold1985-snap-gene-1.26, maker-scaffold1986-snap-gene-0.16, maker-scaffold1992-augustus-gene-0.24, maker-scaffold2-snap-gene-1.29, maker-scaffold20-augustus-gene-2.30, maker-scaffold202-augustus-gene-0.24, maker-scaffold202-augustus-gene-1.28, maker-scaffold202-augustus-gene-2.31, maker-scaffold2021-snap-gene-0.33, maker-scaffold2021-snap-gene-0.36, maker-scaffold2025-augustus-gene-0.30, maker-scaffold2025-snap-gene-1.49, maker-scaffold2028-augustus-gene-1.31, maker-scaffold2028-augustus-gene-2.25, maker-scaffold203-snap-gene-0.37, maker-scaffold2033-augustus-gene-0.36, maker-scaffold2033-snap-gene-0.49,
maker-scaffold2034-augustus-gene-0.17, maker-scaffold2037-augustus-gene-1.31, maker-scaffold204-augustus-gene-1.23, maker-scaffold204-snap-gene-0.55, maker-scaffold2050-snap-gene-0.57, maker-scaffold2066-augustus-gene-0.41, maker-scaffold2067-augustus-gene-1.29, maker-scaffold2067-augustus-gene-1.31, maker-scaffold2071-snap-gene-2.47, maker-scaffold2074-snap-gene-2.51, maker-scaffold2085-augustus-gene-0.24, maker-scaffold2085-snap-gene-1.39, maker-scaffold2087-augustus-gene-0.8, maker-scaffold2088-snap-gene-0.42, maker-scaffold2092-augustus-gene-1.19, maker-scaffold2098-snap-gene-0.29, maker-scaffold21-augustus-gene-4.42, maker-scaffold21-augustus-gene-4.44, maker-scaffold2112-augustus-gene-3.26, maker-scaffold2112-snap-gene-3.27, maker-scaffold2117-augustus-gene-1.23, maker-scaffold2130-augustus-gene-3.31, maker-scaffold2133-augustus-gene-0.21, maker-scaffold2133-snap-gene-0.30, maker-scaffold2134-augustus-gene-0.28,
maker-scaffold214-augustus-gene-0.30, maker-scaffold214-augustus-gene-0.35, maker-scaffold2152-snap-gene-0.34, maker-scaffold2153-augustus-gene-1.45, maker-scaffold2169-snap-gene-1.36, maker-scaffold2189-snap-gene-0.24, maker-scaffold2192-snap-gene-1.40, maker-scaffold2194-snap-gene-1.34, maker-scaffold2197-snap-gene-0.24, maker-scaffold22-augustus-gene-0.40, maker-scaffold22-snap-gene-1.24, maker-scaffold2212-snap-gene-0.50, maker-scaffold2217-augustus-gene-0.35, maker-scaffold2224-augustus-gene-0.33, maker-scaffold2239-snap-gene-0.14, maker-scaffold2242-snap-gene-0.32, maker-scaffold2252-augustus-gene-0.49, maker-scaffold2256-augustus-gene-0.32, maker-scaffold2258-snap-gene-0.32, maker-scaffold226-augustus-gene-2.17, maker-scaffold2261-augustus-gene-2.13, maker-scaffold2262-augustus-gene-0.19, maker-scaffold2267-augustus-gene-1.22, maker-scaffold2267-augustus-gene-1.26, maker-scaffold2267-snap-gene-1.30,
maker-scaffold2276-snap-gene-0.24, maker-scaffold2281-augustus-gene-0.30, maker-scaffold2281-augustus-gene-0.33, maker-scaffold2281-snap-gene-0.39, maker-scaffold2300-augustus-gene-0.43, maker-scaffold2301-snap-gene-2.53, maker-scaffold2318-augustus-gene-1.38, maker-scaffold2319-snap-gene-0.37, maker-scaffold2321-snap-gene-0.26, maker-scaffold2326-augustus-gene-1.42, maker-scaffold2326-snap-gene-1.56, maker-scaffold2340-augustus-gene-1.31, maker-scaffold2350-augustus-gene-0.23, maker-scaffold2352-snap-gene-0.33, maker-scaffold2360-augustus-gene-1.40, maker-scaffold2369-augustus-gene-0.31, maker-scaffold2380-snap-gene-2.41, maker-scaffold2390-augustus-gene-0.17, maker-scaffold2397-augustus-gene-1.37, maker-scaffold24-augustus-gene-0.34, maker-scaffold2400-snap-gene-0.45, maker-scaffold2403-snap-gene-0.50, maker-scaffold2404-snap-gene-0.44, maker-scaffold2408-augustus-gene-0.23, maker-scaffold2409-snap-gene-0.33,
maker-scaffold2418-augustus-gene-0.33, maker-scaffold2426-augustus-gene-0.33, maker-scaffold2443-augustus-gene-4.40, maker-scaffold2443-snap-gene-2.36, maker-scaffold2447-snap-gene-0.39, maker-scaffold2447-snap-gene-0.40, maker-scaffold2449-augustus-gene-0.38, maker-scaffold2449-snap-gene-0.44, maker-scaffold245-snap-gene-0.22, maker-scaffold2466-augustus-gene-0.22, maker-scaffold2466-augustus-gene-1.40, maker-scaffold2466-snap-gene-0.33, maker-scaffold2466-snap-gene-1.49, maker-scaffold2471-snap-gene-0.21, maker-scaffold2485-augustus-gene-0.35, maker-scaffold2486-augustus-gene-0.25, maker-scaffold2488-snap-gene-1.13, maker-scaffold2491-augustus-gene-0.33, maker-scaffold2497-augustus-gene-0.41, maker-scaffold2530-augustus-gene-0.39, maker-scaffold2546-augustus-gene-0.22, maker-scaffold2551-augustus-gene-0.34, maker-scaffold2557-snap-gene-0.29, maker-scaffold2557-snap-gene-0.30, maker-scaffold2566-augustus-gene-1.54,
maker-scaffold2566-augustus-gene-1.62, maker-scaffold257-augustus-gene-1.20, maker-scaffold2571-augustus-gene-0.29, maker-scaffold2571-augustus-gene-0.31, maker-scaffold2583-snap-gene-1.22, maker-scaffold2585-augustus-gene-0.33, maker-scaffold2588-snap-gene-0.25, maker-scaffold2594-augustus-gene-0.18, maker-scaffold2596-snap-gene-0.33, maker-scaffold2598-augustus-gene-1.23, maker-scaffold2598-snap-gene-0.33, maker-scaffold2616-augustus-gene-1.32, maker-scaffold2617-snap-gene-0.60, maker-scaffold2627-augustus-gene-0.25, maker-scaffold2636-augustus-gene-2.38, maker-scaffold2636-augustus-gene-2.39, maker-scaffold2640-augustus-gene-1.40, maker-scaffold2654-augustus-gene-0.29, maker-scaffold2662-snap-gene-2.38, maker-scaffold2675-augustus-gene-0.30, maker-scaffold2682-snap-gene-0.27, maker-scaffold2694-snap-gene-2.31, maker-scaffold2697-augustus-gene-1.41, maker-scaffold2698-augustus-gene-0.30, maker-scaffold2698-augustus-gene-0.35,
maker-scaffold27-snap-gene-0.29, maker-scaffold2703-snap-gene-1.62, maker-scaffold2705-augustus-gene-0.25, maker-scaffold2705-augustus-gene-0.30, maker-scaffold2705-snap-gene-1.33, maker-scaffold271-augustus-gene-1.29, maker-scaffold2717-snap-gene-0.47, maker-scaffold2718-augustus-gene-0.32, maker-scaffold272-snap-gene-0.34, maker-scaffold2724-snap-gene-0.49, maker-scaffold2732-augustus-gene-0.28, maker-scaffold2740-snap-gene-1.20, maker-scaffold2742-snap-gene-0.26, maker-scaffold2745-snap-gene-1.12, maker-scaffold2746-snap-gene-0.33, maker-scaffold2749-snap-gene-0.44, maker-scaffold2749-snap-gene-0.45, maker-scaffold2754-augustus-gene-0.39, maker-scaffold2755-snap-gene-0.24, maker-scaffold2762-augustus-gene-0.32, maker-scaffold2779-augustus-gene-1.57, maker-scaffold2779-snap-gene-1.70, maker-scaffold2782-augustus-gene-2.28, maker-scaffold2788-snap-gene-1.49, maker-scaffold2788-snap-gene-3.46,
maker-scaffold2788-snap-gene-3.50, maker-scaffold2790-snap-gene-0.45, maker-scaffold2790-snap-gene-1.38, maker-scaffold2790-snap-gene-1.40, maker-scaffold2795-snap-gene-0.18, maker-scaffold2806-augustus-gene-0.46, maker-scaffold2810-snap-gene-0.22, maker-scaffold2810-snap-gene-0.24, maker-scaffold2810-snap-gene-0.29, maker-scaffold2811-snap-gene-0.32, maker-scaffold2811-snap-gene-0.35, maker-scaffold2829-snap-gene-0.13, maker-scaffold2832-augustus-gene-0.31, maker-scaffold2834-snap-gene-0.33, maker-scaffold2837-augustus-gene-0.17, maker-scaffold2838-augustus-gene-0.31, maker-scaffold284-augustus-gene-0.28, maker-scaffold284-augustus-gene-0.29, maker-scaffold2840-snap-gene-0.39, maker-scaffold2840-snap-gene-1.54, maker-scaffold2844-augustus-gene-0.17, maker-scaffold2844-augustus-gene-0.18, maker-scaffold2847-snap-gene-0.30, maker-scaffold2855-snap-gene-0.54, maker-scaffold2856-snap-gene-0.32,
maker-scaffold2857-augustus-gene-1.20, maker-scaffold2868-augustus-gene-2.23, maker-scaffold2871-augustus-gene-0.28, maker-scaffold2871-augustus-gene-2.39, maker-scaffold2873-snap-gene-0.39, maker-scaffold2893-snap-gene-1.39, maker-scaffold2897-snap-gene-2.11, maker-scaffold2906-snap-gene-1.38, maker-scaffold2910-augustus-gene-0.32, maker-scaffold2910-augustus-gene-1.45, maker-scaffold2910-snap-gene-1.48, maker-scaffold2910-snap-gene-1.51, maker-scaffold2913-augustus-gene-1.29, maker-scaffold2914-augustus-gene-0.26, maker-scaffold2914-augustus-gene-1.45, maker-scaffold2914-snap-gene-1.55, maker-scaffold2922-snap-gene-0.46, maker-scaffold2926-snap-gene-0.49, maker-scaffold2926-snap-gene-0.51, maker-scaffold2929-augustus-gene-0.36, maker-scaffold293-snap-gene-0.53, maker-scaffold2938-snap-gene-2.18, maker-scaffold2940-snap-gene-0.40, maker-scaffold2945-augustus-gene-0.14, maker-scaffold2961-augustus-gene-1.20,
maker-scaffold2964-snap-gene-0.35, maker-scaffold297-augustus-gene-1.40, maker-scaffold297-snap-gene-1.46, maker-scaffold2975-snap-gene-0.28, maker-scaffold2976-augustus-gene-0.26, maker-scaffold2981-snap-gene-0.46, maker-scaffold2981-snap-gene-0.47, maker-scaffold2991-snap-gene-0.38, maker-scaffold3004-augustus-gene-0.45, maker-scaffold3004-snap-gene-0.48, maker-scaffold302-snap-gene-0.52, maker-scaffold304-snap-gene-3.35, maker-scaffold3040-snap-gene-0.39, maker-scaffold3047-snap-gene-1.14, maker-scaffold305-snap-gene-0.30, maker-scaffold3050-snap-gene-0.36, maker-scaffold3057-snap-gene-1.21, maker-scaffold3060-snap-gene-0.41, maker-scaffold3061-augustus-gene-0.32, maker-scaffold3081-snap-gene-1.22, maker-scaffold3087-augustus-gene-1.22, maker-scaffold3091-augustus-gene-2.29, maker-scaffold3096-augustus-gene-1.50, maker-scaffold3096-augustus-gene-1.59, maker-scaffold3102-augustus-gene-0.26,
maker-scaffold3106-snap-gene-0.56, maker-scaffold3107-augustus-gene-0.28, maker-scaffold3108-augustus-gene-0.34, maker-scaffold3116-augustus-gene-0.27, maker-scaffold3116-augustus-gene-0.30, maker-scaffold3132-augustus-gene-0.14, maker-scaffold3133-snap-gene-0.24, maker-scaffold3140-snap-gene-1.58, maker-scaffold3141-augustus-gene-1.20, maker-scaffold315-snap-gene-1.51, maker-scaffold3150-snap-gene-0.34, maker-scaffold3161-augustus-gene-0.50, maker-scaffold3167-snap-gene-1.59, maker-scaffold3167-snap-gene-1.66, maker-scaffold3171-snap-gene-0.22, maker-scaffold319-snap-gene-1.27, maker-scaffold3190-snap-gene-0.34, maker-scaffold3193-snap-gene-0.29, maker-scaffold3196-augustus-gene-0.39, maker-scaffold3196-augustus-gene-1.30, maker-scaffold3204-augustus-gene-0.31, maker-scaffold3211-augustus-gene-0.26, maker-scaffold3215-snap-gene-0.34, maker-scaffold3223-augustus-gene-2.52, maker-scaffold3223-augustus-gene-2.58,
maker-scaffold3228-augustus-gene-0.16, maker-scaffold3234-augustus-gene-0.58, maker-scaffold324-augustus-gene-1.29, maker-scaffold3247-augustus-gene-0.30, maker-scaffold3255-snap-gene-0.43, maker-scaffold326-augustus-gene-0.41, maker-scaffold3265-augustus-gene-1.20, maker-scaffold3267-augustus-gene-1.24, maker-scaffold3267-augustus-gene-1.27, maker-scaffold3267-snap-gene-1.29, maker-scaffold3275-snap-gene-0.42, maker-scaffold3279-snap-gene-0.27, maker-scaffold3284-snap-gene-0.31, maker-scaffold3291-augustus-gene-0.25, maker-scaffold330-augustus-gene-1.45, maker-scaffold3306-snap-gene-0.47, maker-scaffold3312-snap-gene-0.31, maker-scaffold3313-snap-gene-0.25, maker-scaffold3333-snap-gene-0.51, maker-scaffold3333-snap-gene-0.58, maker-scaffold3333-snap-gene-1.39, maker-scaffold3334-snap-gene-0.26, maker-scaffold3338-snap-gene-1.33, maker-scaffold3368-augustus-gene-1.30, maker-scaffold3377-augustus-gene-0.27,
maker-scaffold3377-snap-gene-1.15, maker-scaffold3378-snap-gene-1.47, maker-scaffold3392-snap-gene-0.64, maker-scaffold3395-augustus-gene-1.18, maker-scaffold3402-snap-gene-0.29, maker-scaffold3405-snap-gene-1.39, maker-scaffold3411-snap-gene-0.27, maker-scaffold3423-snap-gene-0.49, maker-scaffold3429-snap-gene-0.43, maker-scaffold3430-augustus-gene-1.46, maker-scaffold3430-snap-gene-1.64, maker-scaffold3435-augustus-gene-0.39, maker-scaffold3435-snap-gene-2.15, maker-scaffold3435-snap-gene-2.16, maker-scaffold3443-snap-gene-0.30, maker-scaffold3449-augustus-gene-0.32, maker-scaffold345-snap-gene-0.28, maker-scaffold345-snap-gene-0.31, maker-scaffold346-augustus-gene-1.31, maker-scaffold3460-augustus-gene-1.24, maker-scaffold3460-augustus-gene-3.8, maker-scaffold3463-augustus-gene-0.34, maker-scaffold3465-snap-gene-0.26, maker-scaffold3480-snap-gene-0.29, maker-scaffold3482-augustus-gene-0.34,
maker-scaffold3483-snap-gene-1.29, maker-scaffold3494-snap-gene-0.24, maker-scaffold3496-augustus-gene-0.37, maker-scaffold3496-snap-gene-0.46, maker-scaffold3519-snap-gene-1.32, maker-scaffold3524-snap-gene-0.26, maker-scaffold3537-augustus-gene-0.17, maker-scaffold3541-augustus-gene-1.53, maker-scaffold3541-snap-gene-1.58, maker-scaffold3542-augustus-gene-0.17, maker-scaffold3548-augustus-gene-2.43, maker-scaffold3548-snap-gene-2.53, maker-scaffold357-snap-gene-1.36, maker-scaffold3571-snap-gene-1.42, maker-scaffold3578-snap-gene-1.41, maker-scaffold3590-augustus-gene-1.31, maker-scaffold3591-snap-gene-0.38, maker-scaffold3598-augustus-gene-0.33, maker-scaffold3601-augustus-gene-1.16, maker-scaffold3602-snap-gene-0.40, maker-scaffold3615-snap-gene-0.21, maker-scaffold3628-snap-gene-0.39, maker-scaffold3634-snap-gene-0.38, maker-scaffold3635-snap-gene-0.30, maker-scaffold3652-augustus-gene-0.37,
maker-scaffold3665-augustus-gene-0.24, maker-scaffold3667-augustus-gene-0.12, maker-scaffold3685-snap-gene-2.14, maker-scaffold37-augustus-gene-0.30, maker-scaffold3706-augustus-gene-0.30, maker-scaffold371-augustus-gene-2.35, maker-scaffold371-snap-gene-2.39, maker-scaffold3710-snap-gene-0.32, maker-scaffold3724-augustus-gene-1.30, maker-scaffold3727-snap-gene-0.49, maker-scaffold3732-augustus-gene-0.22, maker-scaffold3757-snap-gene-0.17, maker-scaffold376-snap-gene-0.30, maker-scaffold376-snap-gene-0.35, maker-scaffold3761-augustus-gene-0.46, maker-scaffold3763-snap-gene-1.46, maker-scaffold3763-snap-gene-1.51, maker-scaffold3767-snap-gene-1.35, maker-scaffold377-augustus-gene-0.18, maker-scaffold3775-augustus-gene-0.25, maker-scaffold3778-snap-gene-1.55, maker-scaffold3780-snap-gene-0.34, maker-scaffold3785-augustus-gene-0.40, maker-scaffold3807-snap-gene-0.41, maker-scaffold3809-augustus-gene-0.26,
maker-scaffold3809-augustus-gene-0.28, maker-scaffold3813-snap-gene-1.16, maker-scaffold383-augustus-gene-2.24, maker-scaffold3838-snap-gene-2.35, maker-scaffold3851-augustus-gene-1.48, maker-scaffold3851-augustus-gene-1.49, maker-scaffold3853-augustus-gene-1.31, maker-scaffold3861-snap-gene-0.25, maker-scaffold387-augustus-gene-1.19, maker-scaffold3878-snap-gene-0.31, maker-scaffold3889-augustus-gene-1.18, maker-scaffold390-augustus-gene-2.53, maker-scaffold390-snap-gene-0.36, maker-scaffold3908-augustus-gene-2.28, maker-scaffold391-snap-gene-0.23, maker-scaffold3930-snap-gene-0.21, maker-scaffold3934-snap-gene-0.16, maker-scaffold3958-augustus-gene-4.31, maker-scaffold3958-snap-gene-1.36, maker-scaffold3967-snap-gene-0.23, maker-scaffold3973-augustus-gene-2.34, maker-scaffold3973-snap-gene-2.43, maker-scaffold3982-augustus-gene-0.25, maker-scaffold3992-augustus-gene-0.32, maker-scaffold3997-snap-gene-0.33,
maker-scaffold4-snap-gene-0.21, maker-scaffold4011-snap-gene-1.46, maker-scaffold4018-augustus-gene-0.10, maker-scaffold4027-augustus-gene-0.31, maker-scaffold4027-augustus-gene-0.34, maker-scaffold4032-snap-gene-0.23, maker-scaffold4039-augustus-gene-0.7, maker-scaffold404-augustus-gene-2.34, maker-scaffold404-augustus-gene-2.37, maker-scaffold404-augustus-gene-5.40, maker-scaffold4050-snap-gene-0.28, maker-scaffold4052-snap-gene-0.31, maker-scaffold4052-snap-gene-0.32, maker-scaffold4053-augustus-gene-0.39, maker-scaffold4079-snap-gene-0.14, maker-scaffold4087-snap-gene-0.33, maker-scaffold409-snap-gene-0.40, maker-scaffold409-snap-gene-2.70, maker-scaffold4090-snap-gene-1.27, maker-scaffold4103-augustus-gene-0.24, maker-scaffold4106-augustus-gene-0.28, maker-scaffold4106-augustus-gene-1.42, maker-scaffold4107-augustus-gene-0.23, maker-scaffold4112-augustus-gene-0.20, maker-scaffold4113-snap-gene-1.43,
maker-scaffold4142-snap-gene-0.23, maker-scaffold4144-snap-gene-0.8, maker-scaffold4157-snap-gene-0.27, maker-scaffold4161-snap-gene-0.18, maker-scaffold4165-snap-gene-1.22, maker-scaffold4167-augustus-gene-0.11, maker-scaffold4172-augustus-gene-1.20, maker-scaffold419-snap-gene-0.38, maker-scaffold4197-augustus-gene-0.14, maker-scaffold4198-snap-gene-0.11, maker-scaffold4203-augustus-gene-1.38, maker-scaffold4205-snap-gene-0.38, maker-scaffold4209-snap-gene-0.19, maker-scaffold4209-snap-gene-0.21, maker-scaffold4216-snap-gene-1.40, maker-scaffold4222-snap-gene-0.53, maker-scaffold4224-snap-gene-0.30, maker-scaffold4230-snap-gene-0.30, maker-scaffold4231-augustus-gene-0.22, maker-scaffold4247-augustus-gene-0.40, maker-scaffold426-augustus-gene-1.33, maker-scaffold426-snap-gene-0.28, maker-scaffold4270-snap-gene-0.33, maker-scaffold4271-snap-gene-0.28, maker-scaffold4271-snap-gene-0.32,
maker-scaffold4278-augustus-gene-1.49, maker-scaffold4280-augustus-gene-0.23, maker-scaffold4293-snap-gene-0.35, maker-scaffold4314-augustus-gene-1.39, maker-scaffold4314-snap-gene-0.36, maker-scaffold4316-augustus-gene-1.39, maker-scaffold4318-augustus-gene-0.26, maker-scaffold4318-augustus-gene-0.30, maker-scaffold4325-snap-gene-0.20, maker-scaffold434-augustus-gene-0.27, maker-scaffold4340-augustus-gene-0.19, maker-scaffold4342-snap-gene-1.31, maker-scaffold4342-snap-gene-2.16, maker-scaffold4342-snap-gene-2.18, maker-scaffold4349-augustus-gene-0.31, maker-scaffold4351-augustus-gene-1.8, maker-scaffold4369-augustus-gene-0.27, maker-scaffold4371-snap-gene-0.33, maker-scaffold4380-augustus-gene-2.23, maker-scaffold4380-augustus-gene-2.27, maker-scaffold4382-snap-gene-0.41, maker-scaffold440-snap-gene-1.23, maker-scaffold4406-augustus-gene-2.16, maker-scaffold4406-snap-gene-0.37, maker-scaffold442-augustus-gene-0.45,
maker-scaffold442-snap-gene-2.29, maker-scaffold442-snap-gene-2.31, maker-scaffold442-snap-gene-3.17, maker-scaffold4420-snap-gene-0.28, maker-scaffold4420-snap-gene-1.28, maker-scaffold4428-augustus-gene-0.32, maker-scaffold4431-snap-gene-3.45, maker-scaffold4431-snap-gene-3.47, maker-scaffold444-augustus-gene-2.42, maker-scaffold4446-augustus-gene-0.7, maker-scaffold4452-augustus-gene-1.42, maker-scaffold4453-snap-gene-0.42, maker-scaffold4453-snap-gene-1.14, maker-scaffold446-augustus-gene-0.27, maker-scaffold446-augustus-gene-0.32, maker-scaffold4465-augustus-gene-0.27, maker-scaffold4470-augustus-gene-0.30, maker-scaffold4470-snap-gene-1.30, maker-scaffold4484-snap-gene-0.36, maker-scaffold4494-augustus-gene-0.14, maker-scaffold451-snap-gene-0.43, maker-scaffold451-snap-gene-0.46, maker-scaffold4519-augustus-gene-0.31, maker-scaffold4523-augustus-gene-0.34, maker-scaffold453-augustus-gene-2.24,
maker-scaffold4532-augustus-gene-0.29, maker-scaffold4537-snap-gene-0.31, maker-scaffold4546-snap-gene-0.49, maker-scaffold456-snap-gene-1.47, maker-scaffold4566-snap-gene-0.43, maker-scaffold4566-snap-gene-1.34, maker-scaffold4569-augustus-gene-1.18, maker-scaffold4571-augustus-gene-0.20, maker-scaffold4578-snap-gene-1.11, maker-scaffold458-snap-gene-1.49, maker-scaffold458-snap-gene-2.35, maker-scaffold4580-augustus-gene-0.36, maker-scaffold4585-augustus-gene-2.15, maker-scaffold4585-snap-gene-0.39, maker-scaffold4589-augustus-gene-1.26, maker-scaffold4589-augustus-gene-2.19, maker-scaffold4590-augustus-gene-1.13, maker-scaffold4599-augustus-gene-1.38, maker-scaffold460-augustus-gene-1.33, maker-scaffold4604-augustus-gene-1.25, maker-scaffold4605-snap-gene-0.42, maker-scaffold4608-augustus-gene-0.33, maker-scaffold4608-augustus-gene-0.35, maker-scaffold4608-snap-gene-1.45, maker-scaffold461-snap-gene-0.56,
maker-scaffold4627-augustus-gene-0.28, maker-scaffold4627-augustus-gene-0.35, maker-scaffold4627-snap-gene-1.48, maker-scaffold4640-snap-gene-1.25, maker-scaffold4644-snap-gene-1.45, maker-scaffold4647-augustus-gene-1.38, maker-scaffold465-snap-gene-0.33, maker-scaffold4651-augustus-gene-0.23, maker-scaffold4655-augustus-gene-0.38, maker-scaffold4655-augustus-gene-1.25, maker-scaffold4655-augustus-gene-1.29, maker-scaffold466-augustus-gene-1.28, maker-scaffold467-snap-gene-0.46, maker-scaffold4679-snap-gene-0.20, maker-scaffold469-augustus-gene-0.20, maker-scaffold4690-snap-gene-0.45, maker-scaffold4692-snap-gene-0.31, maker-scaffold4696-augustus-gene-0.22, maker-scaffold4696-snap-gene-2.38, maker-scaffold4701-snap-gene-0.37, maker-scaffold4708-snap-gene-0.21, maker-scaffold4715-augustus-gene-0.17, maker-scaffold4722-augustus-gene-0.26, maker-scaffold4725-snap-gene-1.54, maker-scaffold474-augustus-gene-0.37,
maker-scaffold4758-snap-gene-0.11, maker-scaffold4776-snap-gene-0.13, maker-scaffold4787-snap-gene-0.16, maker-scaffold4789-augustus-gene-0.21, maker-scaffold4792-augustus-gene-1.10, maker-scaffold4797-snap-gene-1.20, maker-scaffold4798-snap-gene-1.39, maker-scaffold4805-snap-gene-0.46, maker-scaffold4812-augustus-gene-0.34, maker-scaffold4823-snap-gene-0.48, maker-scaffold4826-snap-gene-1.7, maker-scaffold4845-augustus-gene-0.14, maker-scaffold4845-augustus-gene-0.15, maker-scaffold4852-augustus-gene-0.16, maker-scaffold4866-snap-gene-1.3, maker-scaffold4870-snap-gene-0.13, maker-scaffold4872-augustus-gene-0.21, maker-scaffold4873-augustus-gene-0.21, maker-scaffold4880-snap-gene-0.18, maker-scaffold4887-augustus-gene-0.24, maker-scaffold4887-snap-gene-0.25, maker-scaffold4897-snap-gene-0.28, maker-scaffold4897-snap-gene-0.30, maker-scaffold491-augustus-gene-0.23, maker-scaffold491-snap-gene-0.29,
maker-scaffold4911-snap-gene-0.37, maker-scaffold4944-augustus-gene-2.29, maker-scaffold4959-snap-gene-1.39, maker-scaffold496-augustus-gene-0.25, maker-scaffold496-snap-gene-0.29, maker-scaffold496-snap-gene-0.31, maker-scaffold4963-augustus-gene-0.16, maker-scaffold4967-snap-gene-1.27, maker-scaffold4976-snap-gene-0.21, maker-scaffold4982-augustus-gene-0.46, maker-scaffold4982-snap-gene-0.53, maker-scaffold4983-snap-gene-0.39, maker-scaffold4987-augustus-gene-1.25, maker-scaffold4990-augustus-gene-0.20, maker-scaffold4992-augustus-gene-1.14, maker-scaffold500-snap-gene-0.45, maker-scaffold500-snap-gene-0.50, maker-scaffold500-snap-gene-1.11, maker-scaffold501-snap-gene-1.34, maker-scaffold5014-snap-gene-0.39, maker-scaffold5028-snap-gene-0.17, maker-scaffold5029-augustus-gene-0.24, maker-scaffold5029-augustus-gene-0.25, maker-scaffold5032-augustus-gene-0.19, maker-scaffold5032-augustus-gene-0.23,
maker-scaffold5033-snap-gene-0.20, maker-scaffold504-snap-gene-2.57, maker-scaffold5048-snap-gene-0.16, maker-scaffold5049-augustus-gene-0.34, maker-scaffold5062-augustus-gene-2.49, maker-scaffold5062-snap-gene-0.40, maker-scaffold5062-snap-gene-1.28, maker-scaffold5080-snap-gene-0.33, maker-scaffold5080-snap-gene-0.34, maker-scaffold509-snap-gene-0.39, maker-scaffold509-snap-gene-1.33, maker-scaffold5110-augustus-gene-0.27, maker-scaffold512-snap-gene-1.55, maker-scaffold5147-snap-gene-0.46, maker-scaffold5151-augustus-gene-0.25, maker-scaffold5151-augustus-gene-0.27, maker-scaffold5159-snap-gene-0.42, maker-scaffold5159-snap-gene-1.44, maker-scaffold5164-augustus-gene-0.48, maker-scaffold5164-augustus-gene-0.49, maker-scaffold5181-augustus-gene-1.20, maker-scaffold5186-augustus-gene-0.26, maker-scaffold5194-augustus-gene-0.23, maker-scaffold52-augustus-gene-0.30, maker-scaffold520-augustus-gene-2.39,
maker-scaffold520-snap-gene-3.38, maker-scaffold5202-augustus-gene-0.43, maker-scaffold5202-snap-gene-0.49, maker-scaffold5246-snap-gene-1.5, maker-scaffold525-augustus-gene-1.28, maker-scaffold525-augustus-gene-2.26, maker-scaffold525-snap-gene-2.37, maker-scaffold525-snap-gene-3.51, maker-scaffold5252-augustus-gene-1.34, maker-scaffold5272-snap-gene-0.29, maker-scaffold5273-snap-gene-0.19, maker-scaffold5280-augustus-gene-0.34, maker-scaffold5283-snap-gene-0.46, maker-scaffold53-augustus-gene-0.27, maker-scaffold5306-augustus-gene-1.33, maker-scaffold5306-snap-gene-2.56, maker-scaffold532-augustus-gene-0.18, maker-scaffold5326-augustus-gene-0.16, maker-scaffold533-snap-gene-0.38, maker-scaffold5345-augustus-gene-0.32, maker-scaffold5345-snap-gene-0.45, maker-scaffold5349-augustus-gene-0.15, maker-scaffold5349-snap-gene-0.21, maker-scaffold5350-snap-gene-1.66, maker-scaffold5357-augustus-gene-0.37,
maker-scaffold5358-snap-gene-1.8, maker-scaffold5376-snap-gene-0.37, maker-scaffold5382-augustus-gene-0.29, maker-scaffold5404-augustus-gene-0.35, maker-scaffold5404-snap-gene-0.40, maker-scaffold5408-augustus-gene-0.32, maker-scaffold5408-snap-gene-0.38, maker-scaffold5428-augustus-gene-0.41, maker-scaffold5436-augustus-gene-1.36, maker-scaffold5436-snap-gene-0.39, maker-scaffold5437-snap-gene-0.23, maker-scaffold5457-snap-gene-0.40, maker-scaffold5471-augustus-gene-1.28, maker-scaffold5472-augustus-gene-0.31, maker-scaffold5473-snap-gene-1.16, maker-scaffold5477-augustus-gene-0.33, maker-scaffold5477-snap-gene-0.50, maker-scaffold5490-augustus-gene-0.33, maker-scaffold55-augustus-gene-1.35, maker-scaffold55-augustus-gene-1.36, maker-scaffold5524-snap-gene-0.33, maker-scaffold553-augustus-gene-1.36, maker-scaffold553-augustus-gene-5.25, maker-scaffold553-snap-gene-4.34, maker-scaffold5534-augustus-gene-0.33
